Organism: Aegilops tauschii
Source: MapMan bin assignment (PLAZA 5.0)

Genes assigned to this bin (2):
- AET2Gv20886800
- AET5Gv21235400

MapMan bin: Cell wall organisation > cell wall proteins > hydroxyproline-rich glycoprotein activities > arabinogalactan-protein activities > classical arabinogalactan protein
Identifier: 21.4.1.1.1
Parent bin: Cell wall organisation > cell wall proteins > hydroxyproline-rich glycoprotein activities > arabinogalactan-protein activities
